Pyrimidine salvage in Aureliella helgolandensis Q31a

Genome GCF_007752135.1 (Planctomycetota); 6 of 11 orthologous groups present.

- Cdd, Cytidine deaminase (COG0295; EC 3.5.4.5): Q31a_RS17200 (WP_145080483.1, 132 aa)
  (1) cytidine + H2O + H(+) = uridine + NH4(+). (2) 2'-deoxycytidine + H2O + H(+) = 2'-deoxyuridine + NH4(+)
- SsnA, Cytosine deaminase (COG0402; EC 3.5.4.1): Q31a_RS21070 (WP_145082279.1, 438 aa)
  cytosine + H2O + H(+) = uracil + NH4(+)
- Upp, Uracil phosphoribosyltransferase (COG0035; EC 2.4.2.9): Q31a_RS09970 (WP_145077123.1, 207 aa)
  UMP + diphosphate = 5-phospho-alpha-D-ribose 1-diphosphate + uracil
- DeoA, Thymidine phosphorylase (COG0213; EC 2.4.2.4): Q31a_RS18290 (WP_145081068.1, 434 aa)
  thymidine + phosphate = 2-deoxy-alpha-D-ribose 1-phosphate + thymine
- NrdA, Ribonucleotide reductase alpha subunit (COG0209; EC 1.17.4.1): Q31a_RS14015 (WP_145078793.1, 999 aa)
  a 2'-deoxyribonucleoside 5'-diphosphate + [thioredoxin]-disulfide + H2O = a ribonucleoside 5'-diphosphate + [thioredoxin]-dithiol
- URH1, Pyrimidine-specific ribonucleoside hydrolase (COG1957; EC 3.2.2.8): Q31a_RS15380 (WP_145079566.1, 314 aa), Q31a_RS20765 (WP_145082171.1, 355 aa), Q31a_RS25210 (WP_197355661.1, 313 aa)
  a pyrimidine ribonucleoside + H2O = a pyrimidine nucleobase + D-ribose
Not found in this genome: PyrR (COG2065), Udk (COG0572), NrdB (COG0208), Tdk (COG1435), Udp (COG2820)
